One subsystem of Gut microbiome atlas model msp_1679, a genome-scale metabolic model of unclassified Niameybacter (metagenomic species pangenome msp_1679): 5 reactions.
The model file names no subsystems; reactions are grouped by the subsystem or pathway that their identifiers have in BiGG, VMH, KEGG or MetaCyc, so a group may be only a fragment of its pathway.

- NADH + 2 H+ + Hydroxylamine => H2O + NAD + NH3 in the cytosol. Ammonia:(acceptor) oxidoreductase (EC 1.7.1.10, 1.7.99.1), no gene assigned.
- 2 H2O + R-CN <=> NH3 + Carboxylic acid in the cytosol. Nitrile aminohydrolase (EC 3.5.5.1, 3.5.5.2, 3.5.5.5, 3.5.5.7), no gene assigned.
- ADP + Carbamoylphosphate => ATP + H+ + Carbamate in the cytosol. ATP:carbamate phosphotransferase (EC 2.7.2.2), no gene assigned.
- O2 + FMNH2 + Ethylnitronate => H2O + FMN + Acetaldehyde + Nitrite in the cytosol. ethylnitronate:oxygen 2-oxidoreductase (nitrite-forming) (EC 1.13.12.16), no gene assigned.
- 8 H+ + Nitrite + 6 Reducedferredoxin => 2 H2O + NH3 + 6 Oxidizedferredoxin in the cytosol. Ammonia:ferredoxin oxidoreductase (EC 1.7.7.1), no gene assigned.

Subsystem: Nitrogen metabolism